Peptidoglycan biosynthesis - Pseudomonas kielensis
KEGG pathway pkj00550
Organism: Pseudomonas kielensis (Prokaryotes > Bacteria > other Gammaproteobacteria > Pseudomonas)
The steps and any description are KEGG's general ones. This genome's genes are matched to them by orthology.
Class: Metabolism > Glycan biosynthesis and metabolism

Peptidoglycan is a macromolecule made of long aminosugar strands cross-linked by short peptides. It forms the cell wall in bacteria surrounding the cytoplasmic membrane. The glycan strands are typically comprised of repeating N-acetylglucosamine (GlcNAc) and N-acetylmuramic acid (MurNAc) disaccharides. Each MurNAc is linked to a peptide of three to five amino acid residues. Disaccharide subunits are first assembled on the cytoplasmic side of the bacterial membrane on a polyisoprenoid anchor (lipid I and II). Polymerization of disaccharide subunits by transglycosylases and cross-linking of glycan strands by transpeptidases occur on the other side of the membrane. Bacterial cell wall biosynthesis inhibitors form a major class of antibiotics.

[Reactions]
  UDP-N-acetyl-alpha-D-glucosamine => UDP-N-acetyl-3-(1-carboxyvinyl)-D-glucosamine. Phosphoenolpyruvate + UDP-N-acetyl-alpha-D-glucosamine <=> UDP-N-acetyl-3-(1-carboxyvinyl)-D-glucosamine + Orthophosphate (R00660, EC 2.5.1.7). Catalysed by UDP-N-acetylglucosamine 1-carboxyvinyltransferase: murA (Q1W70_05880).
  UDP-N-acetyl-3-(1-carboxyvinyl)-D-glucosamine => UDP-N-acetylmuramate. UDP-N-acetylmuramate + NAD+ <=> UDP-N-acetyl-3-(1-carboxyvinyl)-D-glucosamine + NADH + H+ (R03191, EC 1.3.1.98). Catalysed by UDP-N-acetylmuramate dehydrogenase: murB (Q1W70_02260).
  UDP-N-acetylmuramate => UDP-N-acetylmuramoyl-L-alanine. ATP + UDP-N-acetylmuramate + L-Alanine <=> ADP + Orthophosphate + UDP-N-acetylmuramoyl-L-alanine (R03193, EC 6.3.2.8). Catalysed by UDP-N-acetylmuramate--alanine ligase: murC (Q1W70_15055).
  UDP-N-acetylmuramoyl-L-alanine => UDP-N-acetylmuramoyl-L-alanyl-D-glutamate. ATP + UDP-N-acetylmuramoyl-L-alanine + D-Glutamate <=> ADP + Orthophosphate + UDP-N-acetylmuramoyl-L-alanyl-D-glutamate (R02783, EC 6.3.2.9). Catalysed by UDP-N-acetylmuramoylalanine--D-glutamate ligase: murD (Q1W70_15040).
  UDP-N-acetylmuramoyl-L-alanyl-gamma-D-glutamyl-L-lysine + D-Alanyl-D-alanine => UDPMurNAc(oyl-L-Ala-D-gamma-Glu-L-Lys-D-Ala-D-Ala). ATP + UDP-N-acetylmuramoyl-L-alanyl-gamma-D-glutamyl-L-lysine + D-Alanyl-D-alanine <=> ADP + Orthophosphate + UDPMurNAc(oyl-L-Ala-D-gamma-Glu-L-Lys-D-Ala-D-Ala) (R04573, EC 6.3.2.10). Catalysed by UDP-N-acetylmuramoyl-tripeptide--D-alanyl-D-alanine ligase: murF (Q1W70_15030).
  UDPMurNAc(oyl-L-Ala-D-gamma-Glu-L-Lys-D-Ala-D-Ala) + di-trans,poly-cis-Undecaprenyl phosphate => MurAc(oyl-L-Ala-D-gamma-Glu-L-Lys-D-Ala-D-Ala)-diphospho-undecaprenol. UDPMurNAc(oyl-L-Ala-D-gamma-Glu-L-Lys-D-Ala-D-Ala) + di-trans,poly-cis-Undecaprenyl phosphate <=> UMP + MurAc(oyl-L-Ala-D-gamma-Glu-L-Lys-D-Ala-D-Ala)-diphospho-undecaprenol (R05629, EC 2.7.8.13). Catalysed by phospho-N-acetylmuramoyl-pentapeptide-transferase: mraY (Q1W70_15035).
  MurAc(oyl-L-Ala-D-gamma-Glu-L-Lys-D-Ala-D-Ala)-diphospho-undecaprenol => Undecaprenyl-diphospho-N-acetylmuramoyl-(N-acetylglucosamine)-L-alanyl-gamma-D-glutamyl-L-lysyl-D-alanyl-D-alanine. MurAc(oyl-L-Ala-D-gamma-Glu-L-Lys-D-Ala-D-Ala)-diphospho-undecaprenol + UDP-N-acetyl-alpha-D-glucosamine <=> Undecaprenyl-diphospho-N-acetylmuramoyl-(N-acetylglucosamine)-L-alanyl-gamma-D-glutamyl-L-lysyl-D-alanyl-D-alanine + UDP (R05662, EC 2.4.1.227). Catalysed by UDP-N-acetylglucosamine--N-acetylmuramyl-(pentapeptide) pyrophosphoryl-undecaprenol N-acetylglucosamine transferase: murG (Q1W70_15050).
  UDP-N-acetylmuramoyl-L-alanyl-D-glutamate => UDP-N-acetylmuramoyl-L-alanyl-gamma-D-glutamyl-meso-2,6-diaminopimelate. ATP + UDP-N-acetylmuramoyl-L-alanyl-D-glutamate + meso-2,6-Diaminoheptanedioate <=> ADP + Orthophosphate + UDP-N-acetylmuramoyl-L-alanyl-gamma-D-glutamyl-meso-2,6-diaminopimelate (R02788, EC 6.3.2.13). Catalysed by UDP-N-acetylmuramoyl-L-alanyl-D-glutamate--2,6-diaminopimelate ligase: Q1W70_15025.
  UDP-N-acetylmuramoyl-L-alanyl-gamma-D-glutamyl-meso-2,6-diaminopimelate + D-Alanyl-D-alanine => UDP-N-acetylmuramoyl-L-alanyl-D-glutamyl-6-carboxy-L-lysyl-D-alanyl-D-alanine. ATP + UDP-N-acetylmuramoyl-L-alanyl-gamma-D-glutamyl-meso-2,6-diaminopimelate + D-Alanyl-D-alanine <=> ADP + Orthophosphate + UDP-N-acetylmuramoyl-L-alanyl-D-glutamyl-6-carboxy-L-lysyl-D-alanyl-D-alanine (R04617, EC 6.3.2.10). Catalysed by UDP-N-acetylmuramoyl-tripeptide--D-alanyl-D-alanine ligase: murF.
  UDP-N-acetylmuramoyl-L-alanyl-D-glutamyl-6-carboxy-L-lysyl-D-alanyl-D-alanine + di-trans,poly-cis-Undecaprenyl phosphate => Undecaprenyl-diphospho-N-acetylmuramoyl-L-alanyl-D-glutamyl-meso-2,6-diaminopimeloyl-D-alanyl-D-alanine. UDP-N-acetylmuramoyl-L-alanyl-D-glutamyl-6-carboxy-L-lysyl-D-alanyl-D-alanine + di-trans,poly-cis-Undecaprenyl phosphate <=> UMP + Undecaprenyl-diphospho-N-acetylmuramoyl-L-alanyl-D-glutamyl-meso-2,6-diaminopimeloyl-D-alanyl-D-alanine (R05630, EC 2.7.8.13). Catalysed by phospho-N-acetylmuramoyl-pentapeptide-transferase: mraY.
  Undecaprenyl-diphospho-N-acetylmuramoyl-L-alanyl-D-glutamyl-meso-2,6-diaminopimeloyl-D-alanyl-D-alanine => Undecaprenyl-diphospho-N-acetylmuramoyl-(N-acetylglucosamine)-L-alanyl-D-glutamyl-meso-2,6-diaminopimeloyl-D-alanyl-D-alanine. Undecaprenyl-diphospho-N-acetylmuramoyl-L-alanyl-D-glutamyl-meso-2,6-diaminopimeloyl-D-alanyl-D-alanine + UDP-N-acetyl-alpha-D-glucosamine <=> Undecaprenyl-diphospho-N-acetylmuramoyl-(N-acetylglucosamine)-L-alanyl-D-glutamyl-meso-2,6-diaminopimeloyl-D-alanyl-D-alanine + UDP (R05032, EC 2.4.1.227). Catalysed by UDP-N-acetylglucosamine--N-acetylmuramyl-(pentapeptide) pyrophosphoryl-undecaprenol N-acetylglucosamine transferase: murG.
  UDP-N-acetyl-3-(1-carboxyvinyl)-D-glucosamine => UDP-N-acetylmuramate. UDP-N-acetylmuramate + NADP+ <=> UDP-N-acetyl-3-(1-carboxyvinyl)-D-glucosamine + NADPH + H+ (R03192, EC 1.3.1.98). Catalysed by UDP-N-acetylmuramate dehydrogenase: murB.
  D-Alanine <=> D-Alanyl-D-alanine. ATP + 2 D-Alanine <=> ADP + Orthophosphate + D-Alanyl-D-alanine (R01150, EC 6.3.2.4). Catalysed by D-alanine-D-alanine ligase: Q1W70_15060.
  trans,trans-Farnesyl diphosphate => di-trans,poly-cis-Undecaprenyl diphosphate. trans,trans-Farnesyl diphosphate + 8 Isopentenyl diphosphate <=> di-trans,poly-cis-Undecaprenyl diphosphate + 8 Diphosphate (R06447, EC 2.5.1.31). Catalysed by undecaprenyl diphosphate synthase: uppS (Q1W70_04775).
  di-trans,poly-cis-Undecaprenyl diphosphate => di-trans,poly-cis-Undecaprenyl phosphate. di-trans,poly-cis-Undecaprenyl diphosphate + H2O <=> di-trans,poly-cis-Undecaprenyl phosphate + Orthophosphate (R05627, EC 3.6.1.27). Catalysed by undecaprenyl-diphosphatase: Q1W70_22840.

[Other genes on the map]
  mtgA (Q1W70_11890): monofunctional biosynthetic peptidoglycan transglycosylase [K03814; EC 2.4.99.28]
  Q1W70_08325: penicillin-binding protein 1A [K05366; EC 2.4.99.28, 3.4.16.4]
  mrcB (Q1W70_14420): penicillin-binding protein 1B [K05365; EC 2.4.99.28, 3.4.16.4]
  pbpC (Q1W70_07090): peptidoglycan glycosyltransferase PbpC [K05367; EC 2.4.99.28]
  ftsW (Q1W70_15045): putative lipid II flippase FtsW [K03588; EC 2.4.99.28]
  rodA (Q1W70_13645): rod shape-determining protein RodA [K05837; EC 2.4.99.28]
  mrdA (Q1W70_13640): penicillin-binding protein 2 [K05515; EC 3.4.16.4]
  mrdA (Q1W70_18710): penicillin-binding protein 2 [K05515; EC 3.4.16.4]
  Q1W70_15020: penicillin-binding protein 2 [K03587; EC 3.4.16.4]
  Q1W70_13660: D-alanyl-D-alanine carboxypeptidase family protein [K07258; EC 3.4.16.4]
  dacB (Q1W70_19155): D-alanyl-D-alanine carboxypeptidase/D-alanyl-D-alanine-endopeptidase [K07259; EC 3.4.16.4, 3.4.21.-]

[Compounds on the reference map, across all species]
UDP-N-acetyl-alpha-D-glucosamine; D-Alanine; trans,trans-Farnesyl diphosphate; UDP-N-acetylmuramoyl-L-alanyl-D-glutamate; D-Alanyl-D-alanine; UDP-N-acetylmuramate; UDP-N-acetylmuramoyl-L-alanine; di-trans,poly-cis-Undecaprenyl diphosphate; UDP-N-acetyl-3-(1-carboxyvinyl)-D-glucosamine; UDPMurNAc(oyl-L-Ala-D-gamma-Glu-L-Lys-D-Ala-D-Ala); MurAc(oyl-L-Ala-D-gamma-Glu-L-Lys-D-Ala-D-Ala)-diphospho-undecaprenol; UDP-N-acetylmuramoyl-L-alanyl-gamma-D-glutamyl-meso-2,6-diaminopimelate; UDP-N-acetylmuramoyl-L-alanyl-D-glutamyl-6-carboxy-L-lysyl-D-alanyl-D-alanine; UDP-N-acetylmuramoyl-L-alanyl-gamma-D-glutamyl-L-lysine; Undecaprenyl-diphospho-N-acetylmuramoyl-(N-acetylglucosamine)-L-alanyl-gamma-D-glutamyl-L-lysyl-D-alanyl-D-alanine; Undecaprenyl-diphospho-N-acetylmuramoyl-(N-acetylglucosamine)-L-alanyl-D-isoglutaminyl-L-lysyl-D-alanyl-D-alanine; Undecaprenyl-diphospho-N-acetylmuramoyl-(N-acetylglucosamine)-L-alanyl-D-isoglutaminyl-L-lysyl-(glycyl)5-D-alanyl-D-alanine; Crosslinked peptidoglycan; Undecaprenyl-diphospho-N-acetylmuramoyl-L-alanyl-D-glutamyl-meso-2,6-diaminopimeloyl-D-alanyl-D-alanine; Undecaprenyl-diphospho-N-acetylmuramoyl-(N-acetylglucosamine)-L-alanyl-D-glutamyl-meso-2,6-diaminopimeloyl-D-alanyl-D-alanine; Undecaprenyl-diphospho-N-acetylmuramoyl-(N-acetylglucosamine)-L-alanyl-D-isoglutaminyl-L-lysyl-(glycyl)-D-alanyl-D-alanine; Undecaprenyl-diphospho-N-acetylmuramoyl-(N-acetylglucosamine)-L-alanyl-D-isoglutaminyl-L-lysyl-(glycyl)3-D-alanyl-D-alanine; Undecaprenyl-diphospho-N-acetylmuramoyl-(N-acetylglucosamine)-L-alanyl-gamma-D-glutamyl-L-lysyl-(L-alanyl-L-alanyl)-D-alanyl-D-alanine; Undecaprenyl-diphospho-N-acetylmuramoyl-(N-acetylglucosamine)-L-alanyl-gamma-D-glutamyl-L-lysyl-(L-alanyl)-D-alanyl-D-alanine; di-trans,poly-cis-Undecaprenyl phosphate; di-trans,poly-cis-Undecaprenol; UDP-N-acetyl-alpha-D-muramoyl-L-alanyl-L-glutamate

[Related pathways]
  D-Amino acid metabolism; Amino sugar and nucleotide sugar metabolism; Terpenoid backbone biosynthesis
